Organism: Populus trichocarpa
Source: MapMan bin assignment (PLAZA 5.0)

Genes assigned to this bin (1):
- LOC7463454 (U11/U12 small nuclear ribonucleoprotein 31 kDa protein)

MapMan bin: RNA processing > pre-mRNA splicing > U12-type-intron-specific minor spliceosome > U11/U12 small nuclear ribonucleoprotein particle (snRNP) > RNA chaperone (U11/U12-31K)
Identifier: 16.2.4.2.3
Parent bin: RNA processing > pre-mRNA splicing > U12-type-intron-specific minor spliceosome > U11/U12 small nuclear ribonucleoprotein particle (snRNP)
